Pathway: Proteasome - Methanococcoides burtonii
KEGG pathway mbu03050
Organism: Methanococcoides burtonii (Prokaryotes > Archaea > Methanobacteriota > Methanococcoides)
Genes are placed on KEGG's reference pathway by orthology. The organism may not use every step.
Class: Genetic Information Processing > Folding, sorting and degradation

Genes
* pan (Mbur_2113): Proteasome-activating nucleotidase [K03420]
* pan (Mbur_2301): Proteasome-activating nucleotidase [K03420]
* psmA (Mbur_0196): Proteasome alpha subunit [K03432; EC 3.4.25.1]
* psmB (Mbur_0374): Proteasome subunit beta precursor [K03433; EC 3.4.25.1]
